Organism: Lonicera japonica
Source: MapMan bin assignment (PLAZA 5.0)

Component (2):
Lj9C640G8, Lju99A9T21

Component (1):
Lj1C978G4

SUMO-ligase component (1):
Lj8A153G39

MapMan bin: DNA damage response > homologous recombination repair (HR) > Smc5-Smc6 complex > NSE2-SMC5-SMC6 subcomplex
Identifier: 14.3.6.1
Parent bin: DNA damage response > homologous recombination repair (HR) > Smc5-Smc6 complex
Child terms with annotated genes: DNA damage response > homologous recombination repair (HR) > Smc5-Smc6 complex > NSE2-SMC5-SMC6 subcomplex > component SMC5 (2); DNA damage response > homologous recombination repair (HR) > Smc5-Smc6 complex > NSE2-SMC5-SMC6 subcomplex > component SMC6 (1); DNA damage response > homologous recombination repair (HR) > Smc5-Smc6 complex > NSE2-SMC5-SMC6 subcomplex > SUMO-ligase component HYP2/NSE2 (1)
